A KEGG organism pathway
Organism: Tessaracoccus lapidicaptus (Prokaryotes > Bacteria > Actinomycetota > Tessaracoccus)
Genes are placed on KEGG's reference pathway by orthology. The organism may not use every step.

Reactions
Catechol => 2-Hydroxymuconate semialdehyde. Catechol + Oxygen <=> 2-Hydroxymuconate semialdehyde (R00816, EC 1.13.11.2). Catalysed by catechol 2,3-dioxygenase: catE (TLA_TLA_01837).
Acetoacetyl-CoA => Acetyl-CoA. 2 Acetyl-CoA <=> CoA + Acetoacetyl-CoA (R00238, EC 2.3.1.9). Catalysed by acetyl-CoA C-acetyltransferase: fadI (TLA_TLA_02272).
3-Sulfocatechol => 2-Hydroxymuconate. 3-Sulfocatechol + Oxygen + H2O <=> 2-Hydroxymuconate + Sulfite (R07795, EC 1.13.11.2). Catalysed by catechol 2,3-dioxygenase: catE.

The pathway described above: Benzoate degradation - Tessaracoccus lapidicaptus
KEGG pathway tla00362
Class: Metabolism > Xenobiotics biodegradation and metabolism
